Alpha-ribazole biosynthesis in Puniceispirillum marinum (SeqCode)

Class: Nucleoside biosynthesis. Proteins placed by automatic annotation (unreviewed entries).

Sub-pathway: alpha-ribazole from 5,6-dimethylbenzimidazole
Step 1 of 2: nicotinate-nucleotide--dimethylbenzimidazole phosphoribosyltransferase (EC 2.4.2.21). Genes: cobT (SAR116_0547, D5BR93)
  5,6-dimethylbenzimidazole + nicotinate beta-D-ribonucleotide = alpha-ribazole 5'-phosphate + nicotinate + H(+) [RHEA:11196]
